Peptidyl-diphthamide biosynthesis in Ciona savignyi

Class: Protein modification. Proteins placed by automatic annotation (unreviewed entries).

Member: 2-(3-amino-3-carboxypropyl)histidine synthase (EC 2.5.1.108). Genes: ENSCSAVG00000007239.1 (H2Z3Y6)
  L-histidyl-[translation elongation factor 2] + S-adenosyl-L-methionine = 2-[(3S)-amino-3-carboxypropyl]-L-histidyl-[translation elongation factor 2] + S-methyl-5'-thioadenosine + H(+) [RHEA:36783]
Member: diphthine methyl ester synthase (EC 2.1.1.314). Genes: ENSCSAVG00000006471.1 (H2Z0E5)
  2-[(3S)-amino-3-carboxypropyl]-L-histidyl-[translation elongation factor 2] + 4 S-adenosyl-L-methionine = diphthine methyl ester-[translation elongation factor 2] + 4 S-adenosyl-L-homocysteine + 3 H(+) [RHEA:42652]
